Ubiquinone biosynthesis in Pigmentiphaga litoralis

Class: Cofactor biosynthesis. Proteins placed by automatic annotation (unreviewed entries).

Member: 4-hydroxybenzoate polyprenyltransferase (EC 2.5.1.39). Genes: ubiA (FHW18_005356, A0A7Y9IZJ4)
  all-trans-octaprenyl diphosphate + 4-hydroxybenzoate = 4-hydroxy-3-(all-trans-octaprenyl)benzoate + diphosphate [RHEA:27782]
Member: 2-methoxy-6-polyprenyl-1,4-benzoquinol methylase (EC 2.1.1.201); demethylmenaquinone methyltransferase (EC 2.1.1.163). Genes: ubiE (FHW18_005497, A0A7Y9IZT9)
  a 2-methoxy-6-(all-trans-polyprenyl)benzene-1,4-diol + S-adenosyl-L-methionine = a 5-methoxy-2-methyl-3-(all-trans-polyprenyl)benzene-1,4-diol + S-adenosyl-L-homocysteine + H(+) [RHEA:28286]
  a 2-demethylmenaquinol + S-adenosyl-L-methionine = a menaquinol + S-adenosyl-L-homocysteine + H(+) [RHEA:42640]
Member: 4-hydroxy-3-polyprenylbenzoate decarboxylase (EC 4.1.1.98). Genes: ubiD (FHW18_004306, A0A7Y9IXW1)
  a 4-hydroxy-3-(all-trans-polyprenyl)benzoate + H(+) = a 2-(all-trans-polyprenyl)phenol + CO2 [RHEA:41680]
Member: 3-demethylubiquinol 3-O-methyltransferase (EC 2.1.1.64); 2-polyprenyl-6-hydroxyphenol methylase (EC 2.1.1.222). Genes: ubiG (FHW18_005322, A0A7Y9J0S2)
  a 3-demethylubiquinol + S-adenosyl-L-methionine = a ubiquinol + S-adenosyl-L-homocysteine + H(+) [RHEA:44380]
  a 3-(all-trans-polyprenyl)benzene-1,2-diol + S-adenosyl-L-methionine = a 2-methoxy-6-(all-trans-polyprenyl)phenol + S-adenosyl-L-homocysteine + H(+) [RHEA:31411]
Member: 3-demethoxyubiquinol 3-hydroxylase (EC 1.14.99.60). Genes: coq7 (FHW18_004182, A0A7Y9IXF1)
  a 5-methoxy-2-methyl-3-(all-trans-polyprenyl)benzene-1,4-diol + AH2 + O2 = a 3-demethylubiquinol + A + H2O [RHEA:50908]
Other members. Genes: ubiK (FHW18_000145, A0A7Y9IQ20), FHW18_001220 (A0A7Y9ITD0), FHW18_001929 (A0A7Y9IUC6), FHW18_005500 (A0A7Y9LNP3), ubiJ (FHW18_005499, A0A7Y9LQI7)
